Organism: Euzebya pacifica. Proteins placed by automatic annotation (unreviewed entries).

Member: 3-hydroxyacyl-CoA dehydrogenase (EC 1.1.1.35). Genes: DVS28_a1536 (A0A346XVI2), DVS28_a4223 (A0A346Y343)
  a (3S)-3-hydroxyacyl-CoA + NAD(+) = a 3-oxoacyl-CoA + NADH + H(+) [RHEA:22432]

Pathway: fatty acid beta-oxidation (lipid metabolism) in Euzebya pacifica.
